FAD biosynthesis in Dicaeum eximium

Class: Cofactor biosynthesis. Proteins placed by automatic annotation (unreviewed entries).

Sub-pathway: FAD from FMN
Step 1 of 1: FAD synthase (EC 2.7.7.2). Genes: Flad1 (DICEXI_R02157, A0A7K9JXM9)
  FMN + ATP + H(+) = FAD + diphosphate [RHEA:17237]
